Organism: Shewanella denitrificans OS217. Proteins placed by automatic annotation (unreviewed entries).

Sub-pathway: glycine from L-threonine
Step 1 of 2: L-threonine 3-dehydrogenase (EC 1.1.1.103). Genes: tdh (Sden_3616, Q12I35)
  L-threonine + NAD(+) = (2S)-2-amino-3-oxobutanoate + NADH + H(+) [RHEA:13161]
Step 2 of 2: glycine C-acetyltransferase (EC 2.3.1.29). Genes: kbl (Sden_3615, Q12I36)
  glycine + acetyl-CoA = (2S)-2-amino-3-oxobutanoate + CoA [RHEA:20736]

Pathway: L-threonine degradation via oxydo-reductase pathway (amino-acid degradation) in Shewanella denitrificans OS217.
